Target: Znf354b
Organism: Rattus norvegicus (translated from human by orthology)
Evidence: text mining, prediction, high-throughput screens or automatic expansion of pathway diagrams; not curated as such by hand
Identifier: A0A8I6AQX0

Text-mined or predicted regulation:
1. Transcription factors without a cited paper, each regulates transcription of Znf354b: A0A8I5ZMQ8, E2f4, Egr1, Ets1, Foxa1, Gata3, Hnf4a, Mitf, Tfap2c [PAZAR, DoRothEA confidence D]; Nrif1 [ReMap, DoRothEA confidence D]; Six5 [ENCODE-proximal]